Pathway: Glycolysis / Gluconeogenesis - Tepidibacter hydrothermalis
KEGG pathway thyr00010
Organism: Tepidibacter hydrothermalis (Prokaryotes > Bacteria > Clostridia > Tepidibacter)
Derived from the reference map by orthology, which does not show that the pathway is active here.
Class: Metabolism > Carbohydrate metabolism

Glycolysis is the process of converting glucose into pyruvate and generating small amounts of ATP (energy) and NADH (reducing power). It is a central pathway that produces important precursor metabolites: six-carbon compounds of glucose-6P and fructose-6P and three-carbon compounds of glycerone-P, glyceraldehyde-3P, glycerate-3P, phosphoenolpyruvate, and pyruvate. Acetyl-CoA, another important precursor metabolite, is produced by oxidative decarboxylation of pyruvate. When the enzyme genes of this pathway are examined in completely sequenced genomes, the reaction steps of three-carbon compounds from glycerone-P to pyruvate form a conserved core module, which is found in almost all organisms and which sometimes contains operon structures in bacterial genomes. Gluconeogenesis is a synthesis pathway of glucose from noncarbohydrate precursors. It is essentially a reversal of glycolysis with minor variations of alternative paths.

Glycolysis (Embden-Meyerhof pathway), glucose => pyruvate (module M00001, complete in this genome)
1. alpha-D-Glucose => alpha-D-Glucose 6-phosphate. ATP + alpha-D-Glucose <=> ADP + alpha-D-Glucose 6-phosphate (R01786, EC 2.7.1.2). Catalysed by glucokinase: P4S50_04960.
2. alpha-D-Glucose 6-phosphate <=> D-Fructose 6-phosphate (R13199, EC 5.3.1.9). Catalysed by glucose-6-phosphate isomerase: P4S50_02985.
3. D-Fructose 6-phosphate => D-Fructose 1,6-bisphosphate. ATP + D-Fructose 6-phosphate <=> ADP + D-Fructose 1,6-bisphosphate (R00756, EC 2.7.1.11). Catalysed by 6-phosphofructokinase 1: pfkA (P4S50_01780).
4. D-Fructose 1,6-bisphosphate <=> Glycerone phosphate + D-Glyceraldehyde 3-phosphate (R01068, EC 4.1.2.13). Catalysed by fructose-bisphosphate aldolase, class II: fba (P4S50_15565), fba (P4S50_15570).
5. Glycerone phosphate <=> D-Glyceraldehyde 3-phosphate. D-Glyceraldehyde 3-phosphate <=> Glycerone phosphate (R01015, EC 5.3.1.1). Catalysed by triosephosphate isomerase (TIM): tpiA (P4S50_04115).
6. D-Glyceraldehyde 3-phosphate <=> 3-Phospho-D-glyceroyl phosphate. D-Glyceraldehyde 3-phosphate + Orthophosphate + NAD+ <=> 3-Phospho-D-glyceroyl phosphate + NADH + H+ (R01061, EC 1.2.1.12). Catalysed by glyceraldehyde 3-phosphate dehydrogenase (phosphorylating): gap (P4S50_04105), gap (P4S50_10755).
7. 3-Phospho-D-glyceroyl phosphate <=> 3-Phospho-D-glycerate. ATP + 3-Phospho-D-glycerate <=> ADP + 3-Phospho-D-glyceroyl phosphate (R01512, EC 2.7.2.3). Catalysed by phosphoglycerate kinase: P4S50_04110.
8. 3-Phospho-D-glycerate <=> 2-Phospho-D-glycerate. 2-Phospho-D-glycerate <=> 3-Phospho-D-glycerate (R01518, EC 5.4.2.12). Catalysed by 2,3-bisphosphoglycerate-independent phosphoglycerate mutase: gpmI (P4S50_04120).
9. 2-Phospho-D-glycerate <=> Phosphoenolpyruvate. 2-Phospho-D-glycerate <=> Phosphoenolpyruvate + H2O (R00658, EC 4.2.1.11). Catalysed by enolase 1/2/3: eno (P4S50_04125).
10. Phosphoenolpyruvate => Pyruvate. ATP + Pyruvate <=> ADP + Phosphoenolpyruvate (R00200, EC 2.7.1.40). Catalysed by pyruvate kinase: pyk (P4S50_01785).

Further reactions
D-Fructose 1,6-bisphosphate => D-Fructose 6-phosphate. D-Fructose 1,6-bisphosphate + H2O <=> D-Fructose 6-phosphate + Orthophosphate (R00762, EC 3.1.3.11). Catalysed by fructose-1,6-bisphosphatase II: glpX (P4S50_00485), glpX (P4S50_00490).
Pyruvate <=> Acetyl-CoA. 2 Reduced ferredoxin + Acetyl-CoA + CO2 + 2 H+ <=> 2 Oxidized ferredoxin + Pyruvate + CoA (R01196, EC 1.2.7.1, 1.2.7.11). Catalysed by 2-oxoglutarate/2-oxoacid ferredoxin oxidoreductase subunit alpha: P4S50_08695, P4S50_17195; 2-oxoglutarate/2-oxoacid ferredoxin oxidoreductase subunit beta: P4S50_08690, P4S50_17190; pyruvate-ferredoxin/flavodoxin oxidoreductase: nifJ (P4S50_12405).
Enzyme N6-(dihydrolipoyl)lysine <=> Enzyme N6-(lipoyl)lysine. Enzyme N6-(dihydrolipoyl)lysine + NAD+ <=> Enzyme N6-(lipoyl)lysine + NADH + H+ (R07618, EC 1.8.1.4). Catalysed by dihydrolipoyl dehydrogenase: lpdA (P4S50_02460), P4S50_13300, lpdA (P4S50_13895).
beta-D-Glucose => beta-D-Glucose 6-phosphate. ATP + beta-D-Glucose <=> ADP + beta-D-Glucose 6-phosphate (R01600, EC 2.7.1.2). Catalysed by glucokinase: P4S50_04960.
alpha-D-Glucose 6-phosphate <=> beta-D-Glucose 6-phosphate (R02739, EC 5.3.1.9). Catalysed by glucose-6-phosphate isomerase: P4S50_02985.
alpha-D-Glucose 6-phosphate <=> beta-D-Fructose 6-phosphate (R02740, EC 5.3.1.9). Catalysed by glucose-6-phosphate isomerase: P4S50_02985.
Pyruvate <=> Phosphoenolpyruvate. ATP + Pyruvate + Orthophosphate <=> AMP + Phosphoenolpyruvate + Diphosphate (R00206, EC 2.7.9.1). Catalysed by pyruvate, orthophosphate dikinase: ppdK (P4S50_05970).
Ethanol <=> Acetaldehyde. Ethanol + NAD+ <=> Acetaldehyde + NADH + H+ (R00754, EC 1.1.1.1). Catalysed by alcohol dehydrogenase: P4S50_18880.
D-Glucose 1-phosphate <=> alpha-D-Glucose 6-phosphate (R00959, EC 5.4.2.2). Catalysed by phosphoglucomutase: P4S50_00150.
D-Glucose => alpha-D-Glucose 6-phosphate. Protein N(pi)-phospho-L-histidine + D-Glucose <=> Protein histidine + alpha-D-Glucose 6-phosphate (R02738, EC 2.7.1.199). Catalysed by glucose PTS system EIICBA or EIICB component: ptsG (P4S50_03720).

Modules complete in this genome
Glycolysis, core module involving three-carbon compounds (M00002)
Glycolysis (Embden-Meyerhof pathway), glucose => pyruvate (M00001)
Pyruvate oxidation, pyruvate => acetyl-CoA (M00307)
